Organism: Chlamydomonas reinhardtii
Source: MapMan bin assignment (MapMan 3, JGI v5.5)

Genes assigned to this bin (1):
- CHLRE_01g012600v5 (uncharacterized protein)

MapMan bin: glycolysis > cytosolic branch > phosphoglucomutase (PGM)
Identifier: 4.1.2
Parent bin: glycolysis > cytosolic branch
